Pathway: Pyruvate metabolism - Pseudanabaena galeata
KEGG pathway pgx00620
Organism: Pseudanabaena galeata (Prokaryotes > Bacteria > Cyanobacteriota > Pseudanabaena)
Genes are placed on KEGG's reference pathway by orthology. The organism may not use every step.
Only part of this genome's gene assignments is listed here.
Class: Metabolism > Carbohydrate metabolism

[Pyruvate oxidation, pyruvate => acetyl-CoA (module M00307, complete in this genome)]
1) Pyruvate + Thiamin diphosphate => 2-(alpha-Hydroxyethyl)thiamine diphosphate. Pyruvate + Thiamin diphosphate <=> 2-(alpha-Hydroxyethyl)thiamine diphosphate + CO2 (R00014, EC 1.2.4.1). Catalysed by pyruvate dehydrogenase E1 component subunit alpha: pdhA (OA858_06120); pyruvate dehydrogenase E1 component subunit beta: OA858_16260.
2) 2-(alpha-Hydroxyethyl)thiamine diphosphate + Enzyme N6-(lipoyl)lysine <=> [Dihydrolipoyllysine-residue acetyltransferase] S-acetyldihydrolipoyllysine + Thiamin diphosphate (R03270, EC 1.2.4.1). Catalysed by pyruvate dehydrogenase E1 component subunit alpha: pdhA; pyruvate dehydrogenase E1 component subunit beta: OA858_16260.
3) [Dihydrolipoyllysine-residue acetyltransferase] S-acetyldihydrolipoyllysine <=> Acetyl-CoA + Enzyme N6-(dihydrolipoyl)lysine. Acetyl-CoA + Enzyme N6-(dihydrolipoyl)lysine <=> CoA + [Dihydrolipoyllysine-residue acetyltransferase] S-acetyldihydrolipoyllysine (R02569, EC 2.3.1.12). Catalysed by pyruvate dehydrogenase E2 component (dihydrolipoyllysine-residue acetyltransferase): OA858_13125.
Alternative to steps 1-3: Pyruvate => Acetyl-CoA. Pyruvate + CoA + NAD+ <=> Acetyl-CoA + CO2 + NADH + H+ (R00209, EC 1.2.1.104). Catalysed by pyruvate dehydrogenase E1 component subunit alpha: pdhA; pyruvate dehydrogenase E1 component subunit beta: OA858_16260; dihydrolipoyl dehydrogenase: lpdA (OA858_00650); pyruvate dehydrogenase E2 component (dihydrolipoyllysine-residue acetyltransferase): OA858_13125.
4) Enzyme N6-(dihydrolipoyl)lysine <=> Enzyme N6-(lipoyl)lysine. Enzyme N6-(dihydrolipoyl)lysine + NAD+ <=> Enzyme N6-(lipoyl)lysine + NADH + H+ (R07618, EC 1.8.1.4). Catalysed by dihydrolipoyl dehydrogenase: lpdA.

[CAM (Crassulacean acid metabolism), dark (module M00168, complete in this genome)]
1) Phosphoenolpyruvate + CO2 => Oxaloacetate. Orthophosphate + Oxaloacetate <=> H2O + Phosphoenolpyruvate + CO2 (R00345, EC 4.1.1.31). Catalysed by phosphoenolpyruvate carboxylase: ppc (OA858_16590).
2) Oxaloacetate <=> (S)-Malate. (S)-Malate + NAD+ <=> Oxaloacetate + NADH + H+ (R00342, EC 1.1.1.37). Catalysed by malate dehydrogenase: mdh (OA858_21595).

[Further reactions]
Acetyl phosphate <=> Acetate. ATP + Acetate <=> ADP + Acetyl phosphate (R00315, EC 2.7.2.1). Catalysed by acetate kinase: OA858_18880.
Pyruvate <=> Phosphoenolpyruvate. ATP + Pyruvate + H2O <=> AMP + Phosphoenolpyruvate + Orthophosphate (R00199, EC 2.7.9.2). Catalysed by pyruvate, water dikinase: ppsA (OA858_04895).
Phosphoenolpyruvate => Pyruvate. ATP + Pyruvate <=> ADP + Phosphoenolpyruvate (R00200, EC 2.7.1.40). Catalysed by pyruvate kinase: pyk (OA858_11050), pyk (OA858_14160).
Acetyl-CoA + Formate <=> Pyruvate. Acetyl-CoA + Formate <=> CoA + Pyruvate (R00212, EC 2.3.1.54). Catalysed by formate C-acetyltransferase: pflB (OA858_15995).
Acetate <=> Acetyl adenylate. ATP + Acetate <=> Diphosphate + Acetyl adenylate (R00316, EC 6.2.1.1). Catalysed by acetyl-CoA synthetase: acs (OA858_07855).
Acetyl adenylate <=> Acetyl-CoA. Acetyl adenylate + CoA <=> AMP + Acetyl-CoA (R00236, EC 6.2.1.1). Catalysed by acetyl-CoA synthetase: acs.
Acetyl-CoA => (R)-2-Hydroxybutane-1,2,4-tricarboxylate. Acetyl-CoA + H2O + 2-Oxoglutarate <=> (R)-2-Hydroxybutane-1,2,4-tricarboxylate + CoA (R00271, EC 2.3.3.14). Catalysed by homocitrate synthase NifV: nifV (OA858_05225).
Acetyl-CoA => Malonyl-CoA. ATP + Acetyl-CoA + HCO3- <=> ADP + Orthophosphate + Malonyl-CoA (R00742, EC 6.4.1.2). Catalysed by acetyl-CoA carboxylase, biotin carboxylase subunit: accC (OA858_03000); acetyl-CoA carboxylase carboxyl transferase subunit beta: accD (OA858_17745); acetyl-CoA carboxylase biotin carboxyl carrier protein: accB (OA858_01765).
Acetyl-CoA => alpha-Isopropylmalate. alpha-Isopropylmalate + CoA <=> Acetyl-CoA + 3-Methyl-2-oxobutanoic acid + H2O (R01213, EC 2.3.3.13). Catalysed by 2-isopropylmalate synthase: cimA (OA858_04860).
Phosphoenolpyruvate => Pyruvate. Nucleoside triphosphate + Pyruvate <=> NDP + Phosphoenolpyruvate (R02320, EC 2.7.1.40). Catalysed by pyruvate kinase: pyk.
(S)-Malate <=> Fumarate. (S)-Malate <=> Fumarate + H2O (R01082, EC 4.2.1.2). Catalysed by fumarate hydratase, class II: OA858_15100.
Acetaldehyde <=> Acetate. Acetaldehyde + NAD+ + H2O <=> Acetate + NADH + H+ (R00710, EC 1.2.1.3). Catalysed by aldehyde dehydrogenase (NAD+): OA858_12395.
Ethanol <=> Acetaldehyde. Ethanol + NAD+ <=> Acetaldehyde + NADH + H+ (R00754, EC 1.1.1.1). Catalysed by S-(hydroxymethyl)glutathione dehydrogenase / alcohol dehydrogenase: OA858_17670.
(R)-S-Lactoylglutathione => (R)-Lactate. (R)-S-Lactoylglutathione + H2O <=> Glutathione + (R)-Lactate (R01736, EC 3.1.2.6). Catalysed by hydroxyacylglutathione hydrolase: gloB (OA858_06960).
(R)-S-Lactoylglutathione <=> Methylglyoxal. (R)-S-Lactoylglutathione <=> Glutathione + Methylglyoxal (R02530, EC 4.4.1.5). Catalysed by lactoylglutathione lyase: gloA (OA858_00170).

[Modules complete in this genome]
CAM (Crassulacean acid metabolism), dark (M00168)
Pyruvate oxidation, pyruvate => acetyl-CoA (M00307)
